Protein homeostasis > proteolysis > serine-type peptidase activities > S49-class plastidial protease (SppA)
Zoysia japonica ssp. nagirizaki, MapMan bin assignment (PLAZA 5.0)

Identifier: 19.4.2.5
Parent bin: Protein homeostasis > proteolysis > serine-type peptidase activities

Genes assigned to this bin (1):
- Zjn_sc00007.1.g06100.1.sm.mkhc
